Cell cycle organisation > mitosis and meiosis > metaphase to anaphase transition > Anaphase-Promoting Complex/Cyclosome (APC/C)-dependent ubiquitination > APC/C E3 ubiquitin protein ligase complex > platform subcomplex
Pisum sativum, MapMan bin assignment (PLAZA 5.0)

Identifier: 13.3.3.1.1.1
Parent bin: Cell cycle organisation > mitosis and meiosis > metaphase to anaphase transition > Anaphase-Promoting Complex/Cyclosome (APC/C)-dependent ubiquitination > APC/C E3 ubiquitin protein ligase complex
Child terms with annotated genes: Cell cycle organisation > mitosis and meiosis > metaphase to anaphase transition > Anaphase-Promoting Complex/Cyclosome (APC/C)-dependent ubiquitination > APC/C E3 ubiquitin protein ligase complex > platform subcomplex > component APC1 (1); Cell cycle organisation > mitosis and meiosis > metaphase to anaphase transition > Anaphase-Promoting Complex/Cyclosome (APC/C)-dependent ubiquitination > APC/C E3 ubiquitin protein ligase complex > platform subcomplex > component APC4 (1); Cell cycle organisation > mitosis and meiosis > metaphase to anaphase transition > Anaphase-Promoting Complex/Cyclosome (APC/C)-dependent ubiquitination > APC/C E3 ubiquitin protein ligase complex > platform subcomplex > component APC5 (2)

Cell cycle organisation > mitosis and meiosis > metaphase to anaphase transition > Anaphase-Promoting Complex/Cyclosome (APC/C)-dependent ubiquitination > APC/C E3 ubiquitin protein ligase complex > platform subcomplex > component APC1 (1):
- Psat2g032000

Cell cycle organisation > mitosis and meiosis > metaphase to anaphase transition > Anaphase-Promoting Complex/Cyclosome (APC/C)-dependent ubiquitination > APC/C E3 ubiquitin protein ligase complex > platform subcomplex > component APC4 (1):
- Psat7g109640

Cell cycle organisation > mitosis and meiosis > metaphase to anaphase transition > Anaphase-Promoting Complex/Cyclosome (APC/C)-dependent ubiquitination > APC/C E3 ubiquitin protein ligase complex > platform subcomplex > component APC5 (2):
- Psat2g017120
- Psat2g017160
